One subsystem of AGORA2 Bacteroides fragilis ERR1022457, a genome-scale metabolic model of Bacteroides fragilis ERR1022457, version 2.01: 15 reactions and 13 genes.

- L-aspartate + H2O + O2 → Hydrogen peroxide + Ammonium + Oxaloacetate in the cytosol. L-aspartate oxidase (EC 1.4.3.16), encoded by ERR1022457.contigs.RAST.CDS.3504. MetaNetX MNXR81763.
- L-aspartate + Fumarate → H+ + Iminoaspartate + Succinate in the cytosol. L-aspartate oxidase (EC 1.4.3.16), no gene assigned.
- Dihydroxyacetone phosphate + Iminoaspartate → 2 H2O + phosphate + quinolinate(2-) in the cytosol. quinolinate synthase (EC 4.1.99.-), encoded by ERR1022457.contigs.RAST.CDS.3555. MetaNetX MNXR84092.
- 2 H+ + 5-Phospho-alpha-D-ribose 1-diphosphate + quinolinate(2-) → CO2 + Nicotinate D-ribonucleotide + Diphosphate in the cytosol. Nicotinate-Nucleotide Diphosphorylase (Carboxylating) (EC 2.4.2.19), encoded by ERR1022457.contigs.RAST.CDS.1525. Rhea 12736; KEGG R03348; MetaNetX MNXR101980.
- ATP + H+ + Nicotinate D-ribonucleotide → Deamino-NAD+ + Diphosphate in the cytosol. Nicotinate-Nucleotide Adenylyltransferase (EC 2.7.7.1, 2.7.7.18), encoded by ERR1022457.contigs.RAST.CDS.1207. Rhea 22863; KEGG R03005; MetaNetX MNXR101978.
- ATP + Deamino-NAD+ + Ammonium → AMP + H+ + NAD+ + Diphosphate in the cytosol. NAD synthase (nh3) (EC 6.3.1.5, 6.3.5.1), encoded by ERR1022457.contigs.RAST.CDS.4318. Rhea 21191; KEGG R00189; MetaNetX MNXR101897.
- ATP + Deamino-NAD+ + L-glutamine + H2O → AMP + L-glutamate + H+ + NAD+ + Diphosphate in the cytosol. NAD Synthase (Glutamine-Hydrolysing) (EC 6.3.5.1), encoded by ERR1022457.contigs.RAST.CDS.4318. Rhea 24387; KEGG R00257; MetaNetX MNXR97678.
- 5,6-Dimethylbenzimidazole + Nicotinate D-ribonucleotide → N1-(5-Phospho-alpha-D-ribosyl)-5,6-dimethylbenzimidazole + H+ + Nicotinate in the cytosol. Nicotinate-nucleotide dimethylbenzimidazole phosphoribosyltransferase (EC 2.4.2.21), encoded by ERR1022457.contigs.RAST.CDS.1760. MetaNetX MNXR3837.
- H+ + Nicotinate + 5-Phospho-alpha-D-ribose 1-diphosphate → Nicotinate D-ribonucleotide + Diphosphate in the cytosol. NAPRTase (EC 2.4.2.11), encoded by ERR1022457.contigs.RAST.CDS.1185. MetaNetX MNXR101910.
- H2O + Nicotinate D-ribonucleotide → Nicotinate D-ribonucleoside + phosphate in the cytosol. Nicotinate D-Ribonucleotide Phosphohydrolase (EC 3.1.3.-, 3.1.3.5), encoded by ERR1022457.contigs.RAST.CDS.2805 or ERR1022457.contigs.RAST.CDS.4043 or ERR1022457.contigs.RAST.CDS.4044. Rhea 30938; KEGG R03346; MetaNetX MNXR102027.
- H+ + Nicotinate + alpha-D-Ribose 1-phosphate ⇌ Nicotinate D-ribonucleoside + phosphate in the cytosol. nucleotide phosphatase (EC 2.4.2.1), encoded by ERR1022457.contigs.RAST.CDS.4096 or ERR1022457.contigs.RAST.CDS.2340. MetaNetX MNXR3856.
- L-aspartate + O2 → Hydrogen peroxide + H+ + Iminoaspartate in the cytosol. L-aspartate oxidase (EC 1.4.3.16), encoded by ERR1022457.contigs.RAST.CDS.3504. MetaNetX MNXR81767.
- ATP + NAD+ → ADP + H+ + NADP+ in the cytosol. NAD Kinase (EC 2.7.1.23), encoded by ERR1022457.contigs.RAST.CDS.1953. Rhea 18632; KEGG R00104; MetaNetX MNXR101882.
- dTTP + NAD+ → dTDP + H+ + NADP+ in the cytosol. NAD kinase (dTTP) (EC 2.7.1.23), encoded by ERR1022457.contigs.RAST.CDS.1953. MetaNetX MNXR94325.
- phosphate + N-Ribosylnicotinamide ⇌ H+ + Nicotinamide + alpha-D-Ribose 1-phosphate in the cytosol. Purine-Nucleoside Phosphorylase (EC 2.4.2.-, 2.4.2.1), encoded by ERR1022457.contigs.RAST.CDS.4096 or ERR1022457.contigs.RAST.CDS.2340. KEGG R02294; MetaNetX MNXR103048.

Subsystem: NAD metabolism